Organism: Waddlia chondrophila WSU 86-1044, genome GCF_000092785.1 (Chlamydiota); 7 of 9 orthologous groups of one pathway present.

- SecA, Preprotein translocase subunit SecA (COG0653): WCW_RS00495 (WP_013181209.1, 1032 aa)
- SecE, Preprotein translocase subunit SecE (COG0690): WCW_RS02800 (WP_013181679.1, 92 aa)
- SecG, Protein translocase subunit SecG (COG1314): WCW_RS05580 (WP_013182224.1, 96 aa)
- SecY, Preprotein translocase subunit SecY (COG0201): WCW_RS07155 (WP_013182541.1, 456 aa)
- Srp, Signal recognition particle GTPase Srp/Ffh (COG0541): WCW_RS03360 (WP_013181783.1, 442 aa)
- FtsY, Signal recognition particle GTPase FtsY (COG0552): WCW_RS02035 (WP_013181523.1, 307 aa)
- YidC, Membrane protein insertase Oxa1/YidC/SpoIIIJ (COG0706): WCW_RS04880 (WP_013182080.1, 822 aa)
Not found in this genome: SecB (COG1952), Oxa1 (COG1422)

Pathway or system: Sec pathway.
